Pathway: Valine, leucine and isoleucine biosynthesis - Aureibaculum algae
KEGG pathway fbe00290
Organism: Aureibaculum algae (Prokaryotes > Bacteria > Bacteroidota > Aureibaculum)
Projected from a reference pathway through KEGG orthologs, so not all of it need apply to this organism.
Class: Metabolism > Amino acid metabolism

[Valine/isoleucine biosynthesis, pyruvate => valine / 2-oxobutanoate => isoleucine (module M00019, complete in this genome)]
(1) Pyruvate => (S)-2-Acetolactate. (S)-2-Acetolactate + CO2 <=> 2 Pyruvate (R00226, EC 2.2.1.6). Catalysed by acetolactate synthase I/II/III large subunit: ilvB (FF125_03505); acetolactate synthase I/III small subunit: ilvN (FF125_03510).
(2) (S)-2-Acetolactate <=> 3-Hydroxy-3-methyl-2-oxobutanoic acid (R05071, EC 1.1.1.86). Catalysed by ketol-acid reductoisomerase: ilvC (FF125_03515).
(3) 3-Hydroxy-3-methyl-2-oxobutanoic acid <=> (R)-2,3-Dihydroxy-3-methylbutanoate. (R)-2,3-Dihydroxy-3-methylbutanoate + NADP+ <=> 3-Hydroxy-3-methyl-2-oxobutanoic acid + NADPH + H+ (R04440, EC 1.1.1.86). Catalysed by ketol-acid reductoisomerase: ilvC.
* Alternative to steps 2-3: (S)-2-Acetolactate => (R)-2,3-Dihydroxy-3-methylbutanoate. (R)-2,3-Dihydroxy-3-methylbutanoate + NADP+ <=> (S)-2-Acetolactate + NADPH + H+ (R04439, EC 1.1.1.86). Catalysed by ketol-acid reductoisomerase: ilvC.
(4) (R)-2,3-Dihydroxy-3-methylbutanoate => 3-Methyl-2-oxobutanoic acid. (R)-2,3-Dihydroxy-3-methylbutanoate <=> 3-Methyl-2-oxobutanoic acid + H2O (R04441, EC 4.2.1.9). Catalysed by dihydroxy-acid dehydratase: ilvD (FF125_03500).
(5) 3-Methyl-2-oxobutanoic acid => L-Valine. L-Valine + 2-Oxoglutarate <=> 3-Methyl-2-oxobutanoic acid + L-Glutamate (R01214, EC 2.6.1.42). Catalysed by branched-chain amino acid aminotransferase: FF125_04805, FF125_09885, FF125_15760.
(6) New starting compound: 2-Oxobutanoate => (S)-2-Aceto-2-hydroxybutanoate. Pyruvate + 2-Oxobutanoate <=> (S)-2-Aceto-2-hydroxybutanoate + CO2 (R08648, EC 2.2.1.6). Catalysed by acetolactate synthase I/II/III large subunit: ilvB; acetolactate synthase I/III small subunit: ilvN.
(7) (S)-2-Aceto-2-hydroxybutanoate <=> (R)-3-Hydroxy-3-methyl-2-oxopentanoate (R05069, EC 1.1.1.86). Catalysed by ketol-acid reductoisomerase: ilvC.
(8) (R)-3-Hydroxy-3-methyl-2-oxopentanoate <=> (R)-2,3-Dihydroxy-3-methylpentanoate. (R)-2,3-Dihydroxy-3-methylpentanoate + NADP+ <=> (R)-3-Hydroxy-3-methyl-2-oxopentanoate + NADPH + H+ (R05068, EC 1.1.1.86). Catalysed by ketol-acid reductoisomerase: ilvC.
(9) (R)-2,3-Dihydroxy-3-methylpentanoate => (S)-3-Methyl-2-oxopentanoic acid. (R)-2,3-Dihydroxy-3-methylpentanoate <=> (S)-3-Methyl-2-oxopentanoic acid + H2O (R05070, EC 4.2.1.9). Catalysed by dihydroxy-acid dehydratase: ilvD.
(10) (S)-3-Methyl-2-oxopentanoic acid => L-Isoleucine. L-Isoleucine + 2-Oxoglutarate <=> (S)-3-Methyl-2-oxopentanoic acid + L-Glutamate (R02199, EC 2.6.1.42). Catalysed by branched-chain amino acid aminotransferase: FF125_04805, FF125_09885, FF125_15760.

[Isoleucine biosynthesis, pyruvate => 2-oxobutanoate (module M00535, complete in this genome)]
(1) Pyruvate => (R)-2-Methylmalate. Acetyl-CoA + Pyruvate + H2O <=> (R)-2-Methylmalate + CoA (R07399, EC 2.3.3.21). Catalysed by (R)-citramalate synthase: FF125_08845.
(2) (R)-2-Methylmalate => 2-Methylmaleate. (R)-2-Methylmalate <=> 2-Methylmaleate + H2O (R03896, EC 4.2.1.35). Catalysed by 3-isopropylmalate/(R)-2-methylmalate dehydratase large subunit: leuC (FF125_08835); 3-isopropylmalate/(R)-2-methylmalate dehydratase small subunit: leuD (FF125_08840).
(3) 2-Methylmaleate => D-erythro-3-Methylmalate. 2-Methylmaleate + H2O <=> D-erythro-3-Methylmalate (R03898, EC 4.2.1.35). Catalysed by 3-isopropylmalate/(R)-2-methylmalate dehydratase large subunit: leuC; 3-isopropylmalate/(R)-2-methylmalate dehydratase small subunit: leuD.
(4) D-erythro-3-Methylmalate => 2-Oxobutanoate. 2-Oxobutanoate + CO2 + NADH + H+ <=> D-erythro-3-Methylmalate + NAD+ (R00994, EC 1.1.1.85). Catalysed by 3-isopropylmalate dehydrogenase: leuB (FF125_03680).

[Leucine biosynthesis, 2-oxoisovalerate => 2-oxoisocaproate (module M00432, complete in this genome)]
(1) 3-Methyl-2-oxobutanoic acid + Acetyl-CoA => alpha-Isopropylmalate. alpha-Isopropylmalate + CoA <=> Acetyl-CoA + 3-Methyl-2-oxobutanoic acid + H2O (R01213, EC 2.3.3.13). Catalysed by 2-isopropylmalate synthase: FF125_03685.
(2) alpha-Isopropylmalate <=> (2R,3S)-3-Isopropylmalate. alpha-Isopropylmalate <=> 2-Isopropylmaleate + H2O (R03968, EC 4.2.1.33). Catalysed by 3-isopropylmalate/(R)-2-methylmalate dehydratase large subunit: leuC; 3-isopropylmalate/(R)-2-methylmalate dehydratase small subunit: leuD. Then: (2R,3S)-3-Isopropylmalate <=> 2-Isopropylmaleate + H2O (R04001, EC 4.2.1.33). Catalysed by 3-isopropylmalate/(R)-2-methylmalate dehydratase large subunit: leuC; 3-isopropylmalate/(R)-2-methylmalate dehydratase small subunit: leuD.
(3) (2R,3S)-3-Isopropylmalate => 4-Methyl-2-oxopentanoate. (2R,3S)-3-Isopropylmalate + NAD+ <=> (2S)-2-Isopropyl-3-oxosuccinate + NADH + H+ (R04426, EC 1.1.1.85). Catalysed by 3-isopropylmalate dehydrogenase: leuB. Then: 4-Methyl-2-oxopentanoate + CO2 <=> (2S)-2-Isopropyl-3-oxosuccinate (R01652). Non-enzymatic.

[Further reactions]
* L-Threonine => 2-Oxobutanoate. L-Threonine <=> 2-Oxobutanoate + Ammonia (R00996, EC 4.3.1.19). Catalysed by threonine dehydratase: ilvA (FF125_03520).
* L-Leucine <=> 4-Methyl-2-oxopentanoate. L-Leucine + 2-Oxoglutarate <=> 4-Methyl-2-oxopentanoate + L-Glutamate (R01090, EC 2.6.1.42). Catalysed by branched-chain amino acid aminotransferase: FF125_04805, FF125_09885, FF125_15760.

[Compounds on the reference map, across all species]
Pyruvate; Acetyl-CoA; 2-Oxobutanoate; L-Leucine; 3-Methyl-2-oxobutanoic acid; L-Valine; L-Threonine; 4-Methyl-2-oxopentanoate; L-Isoleucine; (S)-3-Methyl-2-oxopentanoic acid; 2-Methylmaleate; alpha-Isopropylmalate; (R)-2-Methylmalate; 2-Isopropylmaleate; 3-Hydroxy-3-methyl-2-oxobutanoic acid; (2S)-2-Isopropyl-3-oxosuccinate; (R)-2,3-Dihydroxy-3-methylbutanoate; (2R,3S)-3-Isopropylmalate; (S)-2-Aceto-2-hydroxybutanoate; (R)-2,3-Dihydroxy-3-methylpentanoate; (S)-2-Acetolactate; D-erythro-3-Methylmalate; (R)-3-Hydroxy-3-methyl-2-oxopentanoate

[Modules complete in this genome]
* Valine/isoleucine biosynthesis, pyruvate => valine / 2-oxobutanoate => isoleucine (M00019)
* Isoleucine biosynthesis, pyruvate => 2-oxobutanoate (M00535)
* Isoleucine biosynthesis, threonine => 2-oxobutanoate => isoleucine (M00570)
* Leucine biosynthesis, 2-oxoisovalerate => 2-oxoisocaproate (M00432)

[Related pathways]
* Glycine, serine and threonine metabolism; Valine, leucine and isoleucine degradation; Pyruvate metabolism
